# Tryptophan metabolism - Deinococcus radiophilus
KEGG pathway drd00380
Organism: Deinococcus radiophilus (Prokaryotes > Bacteria > Deinococcota > Deinococcus)
Projected from a reference pathway through KEGG orthologs, so not all of it need apply to this organism.
Class: Metabolism > Amino acid metabolism

[Reactions]
L-Tryptophan => L-Formylkynurenine. L-Tryptophan + Oxygen <=> L-Formylkynurenine (R00678, EC 1.13.11.11). Catalysed by tryptophan 2,3-dioxygenase: kynA (LMT64_11440).
L-Formylkynurenine => L-Kynurenine. L-Formylkynurenine + H2O <=> Formate + L-Kynurenine (R01959, EC 3.5.1.9). Catalysed by arylformamidase: LMT64_12215.
3-Hydroxy-L-kynurenine => 3-Hydroxyanthranilate. 3-Hydroxy-L-kynurenine + H2O <=> 3-Hydroxyanthranilate + L-Alanine (R02668, EC 3.7.1.3). Catalysed by kynureninase: kynU (LMT64_12230).
3-Hydroxyanthranilate => Cinnavalininate. 2 3-Hydroxyanthranilate + 4 Oxygen <=> Cinnavalininate + 2 Superoxide + 2 Hydrogen peroxide + 2 H+ (R02670, EC 1.11.1.6). Catalysed by catalase: katA (LMT64_11790), LMT64_11955.
(Indol-3-yl)acetamide => Indole-3-acetate. (Indol-3-yl)acetamide + H2O <=> Indole-3-acetate + Ammonia (R03096, EC 3.5.1.4). Catalysed by amidase: LMT64_04755, LMT64_04985.
L-Formylkynurenine => Formylanthranilate. L-Formylkynurenine + H2O <=> Formylanthranilate + L-Alanine (R03936, EC 3.7.1.3). Catalysed by kynureninase: kynU.
Formylanthranilate => Anthranilate. Formylanthranilate + H2O <=> Formate + Anthranilate (R00988, EC 3.5.1.9). Catalysed by arylformamidase: LMT64_12215.
L-Kynurenine => Anthranilate. L-Kynurenine + H2O <=> Anthranilate + L-Alanine (R00987, EC 3.7.1.3). Catalysed by kynureninase: kynU.
3-Hydroxykynurenamine => 4,8-Dihydroxyquinoline. 3-Hydroxykynurenamine + Oxygen <=> 4,8-Dihydroxyquinoline + Ammonia + Hydrogen peroxide (R04907, EC 1.4.3.4). Catalysed by monoamine oxidase: LMT64_11460.
2-Oxoadipate => Glutaryl-CoA. 2-Oxoadipate + CoA + NAD+ <=> Glutaryl-CoA + CO2 + NADH + H+ (R01933, EC 1.2.1.-). Catalysed by dihydrolipoyl dehydrogenase: lpdA (LMT64_09580), lpdA (LMT64_12000); 2-oxoglutarate dehydrogenase E2 component (dihydrolipoamide succinyltransferase): odhB (LMT64_08135).
Glutaryl-CoA => Crotonoyl-CoA. Glutaryl-CoA + Electron-transferring flavoprotein <=> Crotonoyl-CoA + Reduced electron-transferring flavoprotein + CO2 (R02488, EC 1.3.8.6). Catalysed by glutaryl-CoA dehydrogenase: LMT64_07720, LMT64_12095.
Acetoacetyl-CoA => Acetyl-CoA. 2 Acetyl-CoA <=> CoA + Acetoacetyl-CoA (R00238, EC 2.3.1.9). Catalysed by acetyl-CoA C-acetyltransferase: LMT64_02780.
5-Hydroxy-N-formylkynurenine => 5-Hydroxykynurenine. 5-Hydroxy-N-formylkynurenine + H2O <=> 5-Hydroxykynurenine + Formate (R04911, EC 3.5.1.9). Catalysed by arylformamidase: LMT64_12215.
5-Hydroxykynurenamine => 4,6-Dihydroxyquinoline. 5-Hydroxykynurenamine + H2O + Oxygen <=> 4,6-Dihydroxyquinoline + Ammonia + Hydrogen peroxide + H2O (R04908, EC 1.4.3.4). Catalysed by monoamine oxidase: LMT64_11460.
Serotonin => 5-Hydroxyindoleacetaldehyde. Serotonin + H2O + Oxygen <=> 5-Hydroxyindoleacetaldehyde + Ammonia + Hydrogen peroxide (R02908, EC 1.4.3.4). Catalysed by monoamine oxidase: LMT64_11460.
Tryptamine => Indole-3-acetaldehyde. Tryptamine + H2O + Oxygen <=> Indole-3-acetaldehyde + Ammonia + Hydrogen peroxide (R02173, EC 1.4.3.4). Catalysed by monoamine oxidase: LMT64_11460.
